L-tryptophan biosynthesis in Cyclobacterium lianum

Class: Amino-acid biosynthesis. Proteins placed by automatic annotation (unreviewed entries).

Sub-pathway: L-tryptophan from chorismate
Step 2 of 5: anthranilate phosphoribosyltransferase (EC 2.4.2.18). Genes: trpD (SAMN04488057_11486, A0A1M7Q6J3)
  N-(5-phospho-beta-D-ribosyl)anthranilate + diphosphate = 5-phospho-alpha-D-ribose 1-diphosphate + anthranilate [RHEA:11768]
Step 3 of 5: phosphoribosylanthranilate isomerase (EC 5.3.1.24). Genes: trpF (SAMN04488057_11484, A0A1M7Q733)
  N-(5-phospho-beta-D-ribosyl)anthranilate = 1-(2-carboxyphenylamino)-1-deoxy-D-ribulose 5-phosphate [RHEA:21540]
Step 4 of 5: indole-3-glycerol-phosphate synthase (EC 4.1.1.48). Genes: trpC (SAMN04488057_11485, A0A1M7Q6T5)
  1-(2-carboxyphenylamino)-1-deoxy-D-ribulose 5-phosphate + H(+) = (1S,2R)-1-C-(indol-3-yl)glycerol 3-phosphate + CO2 + H2O [RHEA:23476]
Step 5 of 5: tryptophan synthase (EC 4.2.1.20). Genes: trpB (SAMN04488057_11483, A0A1M7Q6G2), trpA (SAMN04488057_11482, A0A1M7Q6G4), trpB (SAMN04488057_11646, A0A1M7QC06)
  (1S,2R)-1-C-(indol-3-yl)glycerol 3-phosphate + L-serine = D-glyceraldehyde 3-phosphate + L-tryptophan + H2O [RHEA:10532]

Not placed at a step:
Other members. Genes: SAMN04488057_104102 (A0A1M7M528)
